Organism: Brachypodium distachyon
Source: MapMan bin assignment (PLAZA 5.0)

Genes assigned to this bin (1):
- LOC100836287 (PIN2/TERF1-interacting telomerase inhibitor 1)

MapMan bin: Protein biosynthesis > ribosome biogenesis > large ribosomal subunit (LSU) > LSU processome > 60S ribosomal subunit cytoplasmic maturation > maturation factor (GDP1)
Identifier: 17.1.2.2.3.7
Parent bin: Protein biosynthesis > ribosome biogenesis > large ribosomal subunit (LSU) > LSU processome > 60S ribosomal subunit cytoplasmic maturation
